Organism: Paracidovorax valerianellae. Proteins placed by automatic annotation (unreviewed entries).

Sub-pathway: FMN from riboflavin (ATP route)
Step 1 of 1: riboflavin kinase (EC 2.7.1.26); FAD synthase (EC 2.7.7.2). Genes: SAMN05192589_102472 (A0A1G6MQ70)
  riboflavin + ATP = FMN + ADP + H(+) [RHEA:14357]
  FMN + ATP + H(+) = FAD + diphosphate [RHEA:17237]

Pathway: FMN biosynthesis (cofactor biosynthesis) in Paracidovorax valerianellae.
